Protein homeostasis > autophagy > phagophore expansion > membrane shuttling > ATG9-transport factor (ATG27)
Ananas comosus, MapMan bin assignment (PLAZA 5.0)

Identifier: 19.3.3.5.2
Parent bin: Protein homeostasis > autophagy > phagophore expansion > membrane shuttling

Genes assigned to this bin (1):
- LOC109724445 (uncharacterized LOC109724445)
